GEMIN2
Organism: Homo sapiens
Evidence: text mining, prediction, high-throughput screens or automatic expansion of pathway diagrams; not curated as such by hand
Identifier: O14893
Protein name: Gem-associated protein 2

Text-mined or predicted regulation:
Signalling regulators without a cited paper, each acts on GEMIN2: MAPKAPK5 [PhosphoNetworks]
Transcription factors without a cited paper, each regulates transcription of GEMIN2: CEBPA, CTCF, ETS1, HNF4A [PAZAR, DoRothEA confidence D]; NRF1, ZNF274 [ENCODE-proximal]
Phosphorylation at Thr48 by MAPKAPK5 [PhosphoNetworks]